Oxidoreductases: catalyzing the reaction X-H + Y-H = 'X-Y' (EC 1.21) in the metabolic network rhea_PSEPK of Pseudomonas putida (strain ATCC 47054 / DSM 6125 / CFBP 8728 / NCIMB 11950 / KT2440)

- PqqA peptide cyclase: [PQQ precursor protein] + S-adenosyl-L-methionine <=> E-Y cross-linked-[PQQ precursor protein] + 5'-deoxyadenosine + L-methionine [generic compartment 1]. Genes: PP_0376. EC 1.21.98.4
